Organism: Homo sapiens

Components:
- FAM219B (Protein FAM219B, UniProt Q5XKK7)
- DPH2 (2-(3-amino-3-carboxypropyl)histidine synthase subunit 2, UniProt Q9BQC3)
- DPH1 (2-(3-amino-3-carboxypropyl)histidine synthase subunit 1, UniProt Q9BZG8)

hu.MAP: huMAP3_09661.1
Evidence: machine learning method evidence used in automatic assertion (ECO:0008004)

Complex: Predicted complex DPH1-DPH2-FAM219B
Complex Portal accession: CPX-15398